A KEGG organism pathway
Organism: Mustela nigripes (black-footed ferret) (Eukaryotes > Animals > Mammals > Carnivora)
Genes are placed on KEGG's reference pathway by orthology. The organism may not use every step.

[Reaction sequence 1]
(1) Pyruvate + Thiamin diphosphate => 2-(alpha-Hydroxyethyl)thiamine diphosphate. Pyruvate + Thiamin diphosphate <=> 2-(alpha-Hydroxyethyl)thiamine diphosphate + CO2 (R00014, EC 1.2.4.1). Catalysed by pyruvate dehydrogenase E1 component subunit alpha: PDHA1 (132007546), PDHA2 (132026417); pyruvate dehydrogenase E1 component subunit beta: PDHB (132011454).
(2) 2-(alpha-Hydroxyethyl)thiamine diphosphate + Enzyme N6-(lipoyl)lysine <=> [Dihydrolipoyllysine-residue acetyltransferase] S-acetyldihydrolipoyllysine + Thiamin diphosphate (R03270, EC 1.2.4.1). Catalysed by pyruvate dehydrogenase E1 component subunit alpha: PDHA1, PDHA2; pyruvate dehydrogenase E1 component subunit beta: PDHB.
(3) [Dihydrolipoyllysine-residue acetyltransferase] S-acetyldihydrolipoyllysine <=> Acetyl-CoA + Enzyme N6-(dihydrolipoyl)lysine. Acetyl-CoA + Enzyme N6-(dihydrolipoyl)lysine <=> CoA + [Dihydrolipoyllysine-residue acetyltransferase] S-acetyldihydrolipoyllysine (R02569, EC 2.3.1.12). Catalysed by pyruvate dehydrogenase E2 component (dihydrolipoyllysine-residue acetyltransferase): DLAT (132028342).
* Alternative to steps 1-3: Pyruvate => Acetyl-CoA. Pyruvate + CoA + NAD+ <=> Acetyl-CoA + CO2 + NADH + H+ (R00209, EC 1.2.1.104). Catalysed by pyruvate dehydrogenase E1 component subunit alpha: PDHA1, PDHA2; pyruvate dehydrogenase E1 component subunit beta: PDHB; dihydrolipoyl dehydrogenase: DLD (132016045); pyruvate dehydrogenase E2 component (dihydrolipoyllysine-residue acetyltransferase): DLAT.
(4) Enzyme N6-(dihydrolipoyl)lysine <=> Enzyme N6-(lipoyl)lysine. Enzyme N6-(dihydrolipoyl)lysine + NAD+ <=> Enzyme N6-(lipoyl)lysine + NADH + H+ (R07618, EC 1.8.1.4). Catalysed by dihydrolipoyl dehydrogenase: DLD.

[Further reactions]
* (S)-Malate <=> Pyruvate + CO2. (S)-Malate + NADP+ <=> Pyruvate + CO2 + NADPH + H+ (R00216, EC 1.1.1.40). Catalysed by malate dehydrogenase (oxaloacetate-decarboxylating)(NADP+): ME1 (132018265), ME3 (132025209).
* Oxaloacetate <=> (S)-Malate. (S)-Malate + NAD+ <=> Oxaloacetate + NADH + H+ (R00342, EC 1.1.1.37). Catalysed by malate dehydrogenase: MDH1 (132021511); malate dehydrogenase: MDH2 (132026608).
* Phosphoenolpyruvate => Pyruvate. ATP + Pyruvate <=> ADP + Phosphoenolpyruvate (R00200, EC 2.7.1.40). Catalysed by pyruvate kinase: PKM (131999198); pyruvate kinase isozymes R/L: PKLR (132025896).
* Acetyl phosphate => Acetate. Acetyl phosphate + H2O <=> Acetate + Orthophosphate (R00317, EC 3.6.1.7). Catalysed by acylphosphatase: ACYP1 (132000163), ACYP2 (132022566).
* Acetyl-CoA => Acetate. Acetyl-CoA + H2O <=> CoA + Acetate (R00227, EC 3.1.2.1). Catalysed by acetyl-CoA hydrolase: ACOT12 (132028775).
* Acetate <=> Acetyl adenylate. ATP + Acetate <=> Diphosphate + Acetyl adenylate (R00316, EC 6.2.1.1). Catalysed by acetyl-CoA synthetase: ACSS1 (132021672), ACSS2 (132021857).
* Acetyl adenylate <=> Acetyl-CoA. Acetyl adenylate + CoA <=> AMP + Acetyl-CoA (R00236, EC 6.2.1.1). Catalysed by acetyl-CoA synthetase: ACSS1, ACSS2.
* Acetyl-CoA => Acetoacetyl-CoA. 2 Acetyl-CoA <=> CoA + Acetoacetyl-CoA (R00238, EC 2.3.1.9). Catalysed by acetyl-CoA C-acetyltransferase: ACAT2 (132018438), ACAT1 (132028741).
* (S)-Malate <=> Pyruvate. (S)-Malate + NAD+ <=> Pyruvate + CO2 + NADH + H+ (R00214, EC 1.1.1.38). Catalysed by malate dehydrogenase (oxaloacetate-decarboxylating): ME2 (132023628).
* Pyruvate => Oxaloacetate. ATP + Pyruvate + HCO3- <=> ADP + Orthophosphate + Oxaloacetate (R00344, EC 6.4.1.1). Catalysed by pyruvate carboxylase: PC (132018058).
* Acetyl-CoA => Malonyl-CoA. ATP + Acetyl-CoA + HCO3- <=> ADP + Orthophosphate + Malonyl-CoA (R00742, EC 6.4.1.2). Catalysed by acetyl-CoA carboxylase / biotin carboxylase 2: ACACB (132023261); acetyl-CoA carboxylase / biotin carboxylase 1: ACACA (132003839).
* (R)-Lactate => Pyruvate. (R)-Lactate + 2 Ferricytochrome c <=> Pyruvate + 2 Ferrocytochrome c + 2 H+ (R00197, EC 1.1.2.4). Catalysed by D-lactate dehydrogenase (cytochrome): LDHD (132005071).
* Phosphoenolpyruvate => Pyruvate. Nucleoside triphosphate + Pyruvate <=> NDP + Phosphoenolpyruvate (R02320, EC 2.7.1.40). Catalysed by pyruvate kinase: PKM; pyruvate kinase isozymes R/L: PKLR.
* Oxaloacetate <=> Phosphoenolpyruvate. GTP + Oxaloacetate <=> GDP + Phosphoenolpyruvate + CO2 (R00431, EC 4.1.1.32). Catalysed by phosphoenolpyruvate carboxykinase (GTP): PCK2 (131999826), PCK1 (132022051).
* Oxaloacetate <=> Phosphoenolpyruvate. ITP + Oxaloacetate <=> IDP + Phosphoenolpyruvate + CO2 (R00726, EC 4.1.1.32). Catalysed by phosphoenolpyruvate carboxykinase (GTP): PCK2, PCK1.
* (S)-Malate <=> Fumarate. (S)-Malate <=> Fumarate + H2O (R01082, EC 4.2.1.2). Catalysed by fumarate hydratase, class II: FH (132025367).
* (S)-Lactate <=> Pyruvate. (S)-Lactate + NAD+ <=> Pyruvate + NADH + H+ (R00703, EC 1.1.1.27). Catalysed by L-lactate dehydrogenase: 132002262, 132007719, 132010818, 132017515, LDHB (132019574), 132022125, 132023450.
* Ethanol <=> Acetaldehyde. Ethanol + NADP+ <=> Acetaldehyde + NADPH + H+ (R00746, EC 1.1.1.2). Catalysed by alcohol dehydrogenase (NADP+): AKR1A1 (132000798).
* Acetaldehyde <=> Acetate. Acetaldehyde + NAD+ + H2O <=> Acetate + NADH + H+ (R00710, EC 1.2.1.3). Catalysed by aldehyde dehydrogenase (NAD+): ALDH3A2 (132003803), ALDH16A1 (132005676), ALDH2 (132023163), ALDH1B1 (132024587); aldehyde dehydrogenase family 9 member A1: ALDH9A1 (132025732); aldehyde dehydrogenase family 7 member A1: ALDH7A1 (132028862).
* Ethanol <=> Acetaldehyde. Ethanol + NAD+ <=> Acetaldehyde + NADH + H+ (R00754, EC 1.1.1.1). Catalysed by S-(hydroxymethyl)glutathione dehydrogenase / alcohol dehydrogenase: ADH5 (132001609); alcohol dehydrogenase 1/7: 132001632; alcohol dehydrogenase 6: ADH6 (132014067); alcohol dehydrogenase 4: ADH4 (132001623).
* (R)-S-Lactoylglutathione => (R)-Lactate. (R)-S-Lactoylglutathione + H2O <=> Glutathione + (R)-Lactate (R01736, EC 3.1.2.6). Catalysed by hydroxyacylglutathione hydrolase: HAGH (132027041).
* (R)-Lactaldehyde <=> Methylglyoxal. (R)-Lactaldehyde + NAD+ <=> Methylglyoxal + NADH + H+ (R02527, EC 1.1.1.79). Catalysed by glyoxylate/hydroxypyruvate reductase: GRHPR (132024599).
* (R)-S-Lactoylglutathione <=> Methylglyoxal. (R)-S-Lactoylglutathione <=> Glutathione + Methylglyoxal (R02530, EC 4.4.1.5). Catalysed by lactoylglutathione lyase: GLO1 (132018088).

This pathway is Pyruvate metabolism - Mustela nigripes (black-footed ferret).
KEGG pathway mnp00620
Class: Metabolism > Carbohydrate metabolism

[Modules complete in this genome]
* Pyruvate oxidation, pyruvate => acetyl-CoA (M00307)
